Clusters of the STRING functional association network
Organism: Nicotiana tabacum

Mixed, incl. Wound-induced protein, and NFD6/NOXY2-like: LOC107773608, LOC107813675, LOC107814072, LOC107819957, LOC107828040
Mixed, incl. NFD6/NOXY2-like, and Knottins: LOC107760943, LOC107774916, LOC107788531, LOC107809892, LOC107819830, LOC107824264
Ras GTPase GNL1-like, and NMD3 family: LOC107772313, LOC107795579, LOC107796851, LOC107803311, LOC107812208
Mixed, incl. Uncharacterized protein At1g65710-like, and NFD6/NOXY2-like: LOC107768149, LOC107807736, LOC107819269, LOC107822983, LOC107826182
Mixed, incl. Diacylglycerol cholinephosphotransferase activity, and F-box protein FBS1-like: LOC107770486, LOC107803003, LOC107804485, LOC107808119, LOC107818030, LOC107824263
Mixed, incl. Protein BPS1, chloroplastic: LOC107781955, LOC107781935, LOC107785895, LOC107802387, LOC107831455
Mixed, incl. Uncharacterized protein At1g65710-like, and Protein of unknown function (DUF740): LOC107760118, LOC107765176, LOC107769872, LOC107785701, LOC107790973, LOC107801047, LOC107813199, LOC107813412, LOC107824493, LOC107826897
Mixed, incl. Uncharacterized protein At1g65710-like, and Protein of unknown function (DUF740): LOC107765176, LOC107769872, LOC107785701, LOC107790973, LOC107824493
Mixed, incl. NGP1NT (NUC091) domain, and PA2G4 family: LOC107763784, LOC107768240, LOC107775498, LOC107777720, LOC107798540, LOC107798847, LOC107807905, LOC107813246, LOC107816228, LOC107819997, LOC107822540, LOC107823747
Mixed, incl. Clp amino terminal domain, pathogenicity island component, and Hsp20/alpha crystallin family: LOC107767646, LOC107771352, LOC107806945, LOC107810230, LOC107832457
Mixed, incl. NGP1NT (NUC091) domain, and GTP-binding protein, ribosome biogenesis: LOC107775498, LOC107777720, LOC107816228, LOC107819997, LOC107823747
Mixed, incl. Putative nuclear localisation signal, and NAC domain-containing protein SOG1-like: LOC107760140, LOC107760968, LOC107762140, LOC107770596, LOC107771126, LOC107771515, LOC107783551, LOC107785719, LOC107785798, LOC107793223, LOC107803501, LOC107815027, LOC107815408, LOC107821466, LOC107828652, LOC107829228, LOC107831389
Mixed, incl. Putative nuclear localisation signal, and Uncharacterized protein At4g06598-like: LOC107760140, LOC107760968, LOC107762140, LOC107771515, LOC107783551, LOC107785798, LOC107828652
Mixed, incl. NAC domain-containing protein SOG1-like, and BZR family: LOC107771126, LOC107793223, LOC107815027, LOC107815408, LOC107829228, LOC107831389
Mixed, incl. Phloem protein 2-like, and Putative nuclear localisation signal: LOC107826981, LOC107761438, LOC107763062, LOC107765642, LOC107765641, LOC107765691, LOC107766265, LOC107767116, LOC107771102, LOC107772503, LOC107777680, LOC107778784, LOC107779749, LOC107781374, LOC107783581, LOC107783687, LOC107784953, LOC107784954, LOC107785447, LOC107786783, LOC107788169, LOC107788629, LOC107793087, LOC107794461, LOC107795787, LOC107796325, LOC107799012, LOC107799287, LOC107801494, LOC107803085, LOC107804032, LOC107805196, LOC107807794, LOC107809001, LOC107808991, LOC107810526, LOC107812988, LOC107814943, LOC107814990, LOC107817139, LOC107820556, LOC107821121, LOC107824478, LOC107824502, LOC107824712, LOC107825236, LOC107827014, LOC107827819, LOC107829641, LOC107829883, LOC107832367
Mixed, incl. Phloem protein 2-like, and Putative nuclear localisation signal: LOC107826981, LOC107761438, LOC107763062, LOC107765642, LOC107765641, LOC107766265, LOC107767116, LOC107771102, LOC107772503, LOC107777680, LOC107778784, LOC107779749, LOC107783581, LOC107783687, LOC107784953, LOC107784954, LOC107786783, LOC107788169, LOC107788629, LOC107793087, LOC107794461, LOC107795787, LOC107799012, LOC107799287, LOC107801494, LOC107803085, LOC107804032, LOC107805196, LOC107807794, LOC107809001, LOC107808991, LOC107810526, LOC107812988, LOC107814943, LOC107814990, LOC107817139, LOC107820556, LOC107821121, LOC107824478, LOC107824712, LOC107825236, LOC107827014, LOC107827819, LOC107829641, LOC107829883, LOC107832367
Mixed, incl. Putative nuclear localisation signal, and Phloem protein 2-like: LOC107826981, LOC107761438, LOC107763062, LOC107765642, LOC107765641, LOC107766265, LOC107767116, LOC107771102, LOC107772503, LOC107777680, LOC107778784, LOC107779749, LOC107783581, LOC107784953, LOC107784954, LOC107786783, LOC107788629, LOC107794461, LOC107795787, LOC107799287, LOC107803085, LOC107805196, LOC107807794, LOC107812988, LOC107814943, LOC107814990, LOC107817139, LOC107821121, LOC107824478, LOC107824712, LOC107825236, LOC107827014, LOC107827819, LOC107829641, LOC107832367
Mixed, incl. Putative nuclear localisation signal, and Phloem protein 2-like: LOC107826981, LOC107761438, LOC107763062, LOC107765642, LOC107765641, LOC107766265, LOC107771102, LOC107772503, LOC107777680, LOC107779749, LOC107783581, LOC107784953, LOC107784954, LOC107786783, LOC107788629, LOC107794461, LOC107799287, LOC107803085, LOC107805196, LOC107812988, LOC107814943, LOC107814990, LOC107821121, LOC107824478, LOC107824712, LOC107825236, LOC107827014, LOC107827819, LOC107829641, LOC107832367
Mixed, incl. Putative nuclear localisation signal, and SHI protein family: LOC107763062, LOC107765642, LOC107765641, LOC107766265, LOC107771102, LOC107777680, LOC107783581, LOC107784954, LOC107786783, LOC107788629, LOC107794461, LOC107799287, LOC107814943, LOC107824478, LOC107827819, LOC107829641
Mixed, incl. Putative nuclear localisation signal, and APO domain: LOC107765642, LOC107765641, LOC107771102, LOC107783581, LOC107784954, LOC107786783, LOC107788629, LOC107794461, LOC107799287, LOC107824478, LOC107829641
Mixed, incl. APO domain, and Putative nuclear localisation signal: LOC107765642, LOC107765641, LOC107771102, LOC107786783, LOC107799287, LOC107824478
Putative nuclear localisation signal, and Domain of unknown function (DUF702): LOC107783581, LOC107784954, LOC107788629, LOC107794461, LOC107829641
SHI protein family, and Putative nuclear localisation signal: LOC107763062, LOC107766265, LOC107777680, LOC107814943, LOC107827819
Mixed, incl. Phloem protein 2, and Lipase, GDXG, putative serine active site: LOC107826981, LOC107761438, LOC107772503, LOC107779749, LOC107784953, LOC107803085, LOC107812988, LOC107814990, LOC107821121, LOC107824712, LOC107825236, LOC107827014, LOC107832367
Phloem protein 2, and Lipase, GDXG, putative serine active site: LOC107772503, LOC107779749, LOC107784953, LOC107803085, LOC107832367
Mixed, incl. GAGA-binding transcriptional activator, and Lipase, GDXG, putative serine active site: LOC107826981, LOC107761438, LOC107821121, LOC107824712, LOC107825236, LOC107827014
Mixed, incl. Zinc finger protein ZAT1/4/9, and Transcription factor SAC51-like: LOC107783687, LOC107788169, LOC107793087, LOC107799012, LOC107801494, LOC107804032, LOC107809001, LOC107808991, LOC107810526, LOC107820556, LOC107829883
Mixed, incl. Transcription factor SAC51-like, and Zinc finger protein ZAT1/4/9: LOC107793087, LOC107801494, LOC107809001, LOC107808991, LOC107810526, LOC107820556
Mixed, incl. NGP1NT (NUC091) domain, and Nucleolar GTP-binding protein 1: LOC107763784, LOC107768240, LOC107798847, LOC107807905, LOC107822540
Mixed, incl. Glucuronoxylan metabolic process, and Casparian strip membrane protein/CASP-like protein: LOC107764678, LOC107767087, LOC107800600, LOC107827337, LOC107829414
Mostly uncharacterized, incl. Domain unknown function DUF295, and Domain of unknown function DUF4220: LOC107759427, LOC107763976, LOC107764298, LOC107765331, LOC107768208, LOC107769288, LOC107769323, LOC107777048, LOC107778651, LOC107779510, LOC107789076, LOC107790689, LOC107797691, LOC107797888, LOC107799783, LOC107800444, LOC107802693, LOC107806839, LOC107808564, LOC107809137, LOC107812082, LOC107812331, LOC107812332, LOC107814235, LOC107817547, LOC107817647, LOC107819186, LOC107820599, LOC107821586, LOC107822064, LOC107823176, LOC107824091, LOC107826517, LOC107827471
Mixed, incl. Domain of unknown function DUF4220, and Late embryogenesis abundant protein, LEA_3 subgroup: LOC107759427, LOC107763976, LOC107764298, LOC107765331, LOC107768208, LOC107769288, LOC107777048, LOC107778651, LOC107789076, LOC107790689, LOC107797888, LOC107799783, LOC107800444, LOC107809137, LOC107812331, LOC107812332, LOC107817547, LOC107820599, LOC107821586, LOC107826517
Mixed, incl. Late embryogenesis abundant protein, LEA_3 subgroup, and Shugoshin, C-terminal: LOC107759427, LOC107765331, LOC107768208, LOC107769288, LOC107777048, LOC107789076, LOC107797888, LOC107800444, LOC107809137, LOC107812331, LOC107812332, LOC107817547, LOC107820599, LOC107821586, LOC107826517
Mixed, incl. Late embryogenesis abundant protein, LEA_3 subgroup, and Embryo-specific ATS3: LOC107765331, LOC107768208, LOC107777048, LOC107800444, LOC107809137, LOC107812331, LOC107812332, LOC107817547, LOC107820599, LOC107821586
Mixed, incl. Late embryogenesis abundant protein, LEA_3 subgroup, and RING-H2 finger protein ATL20-22-like: LOC107765331, LOC107768208, LOC107777048, LOC107812332, LOC107820599
Mixed, incl. Embryo-specific ATS3, and Late embryogenesis abundant protein: LOC107800444, LOC107809137, LOC107812331, LOC107817547, LOC107821586
Domain of unknown function DUF4220, and Myrcene synthase activity: LOC107763976, LOC107764298, LOC107778651, LOC107790689, LOC107799783
Mostly uncharacterized, incl. Aluminium activated malate transporter, and Zinc finger protein ZAT1/4/9: LOC107769323, LOC107779510, LOC107797691, LOC107802693, LOC107806839, LOC107808564, LOC107812082, LOC107814235, LOC107817647, LOC107819186, LOC107822064, LOC107823176, LOC107827471
Mixed, incl. Aluminium activated malate transporter, and GLABROUS1 enhancer-binding protein family: LOC107769323, LOC107797691, LOC107806839, LOC107808564, LOC107814235, LOC107827471
Mostly uncharacterized, incl. Heavy metal-associated isoprenylated plant protein 9-like, and Negative regulation of DNA-templated transcription, initiation: LOC107760165, LOC107764000, LOC107765213, LOC107767237, LOC107768700, LOC107769038, LOC107773158, LOC107775658, LOC107775976, LOC107776811, LOC107780465, LOC107788725, LOC107789439, LOC107789935, LOC107791551, LOC107793807, LOC107795824, LOC107795905, LOC107796222, LOC107797547, LOC107805469, LOC107806161, LOC107806889, LOC107810281, LOC107816889, LOC107822851, LOC107826107, LOC107830153
